Organism: Sequoiadendron giganteum
Source: MapMan bin assignment (PLAZA 5.0)

Genes assigned to this bin (3):
- SEGI_31201
- SEGI_22924
- SEGI_31438

MapMan bin: Chromatin organisation > nucleosome remodeling > ISWI chromatin remodeling complexes > ISWI-CRA complex > component FHA
Identifier: 12.4.2.3.3
Parent bin: Chromatin organisation > nucleosome remodeling > ISWI chromatin remodeling complexes > ISWI-CRA complex
